Fatty acid degradation - Neobacillus oceani
KEGG pathway noce00071
Organism: Neobacillus oceani (Prokaryotes > Bacteria > Bacilli > Neobacillus)
The steps and any description are KEGG's general ones. This genome's genes are matched to them by orthology.
Only part of this genome's gene assignments is listed here.
Class: Metabolism > Lipid metabolism

[Reactions]
- trans-Hexadec-2-enoyl-CoA <=> (S)-3-Hydroxyhexadecanoyl-CoA. (S)-3-Hydroxyhexadecanoyl-CoA <=> trans-Hexadec-2-enoyl-CoA + H2O (R04738, EC 4.2.1.17). Catalysed by enoyl-CoA hydratase: V1499_15940.
- trans-Tetradec-2-enoyl-CoA <=> (S)-3-Hydroxytetradecanoyl-CoA. (S)-3-Hydroxytetradecanoyl-CoA <=> trans-Tetradec-2-enoyl-CoA + H2O (R04740, EC 4.2.1.17). Catalysed by enoyl-CoA hydratase: V1499_15940.
- 2-trans-Dodecenoyl-CoA <=> (S)-3-Hydroxydodecanoyl-CoA. (S)-3-Hydroxydodecanoyl-CoA <=> 2-trans-Dodecenoyl-CoA + H2O (R04170, EC 4.2.1.17). Catalysed by enoyl-CoA hydratase: V1499_15940.
- trans-Dec-2-enoyl-CoA <=> (S)-Hydroxydecanoyl-CoA. (S)-Hydroxydecanoyl-CoA <=> trans-Dec-2-enoyl-CoA + H2O (R04744, EC 4.2.1.17). Catalysed by enoyl-CoA hydratase: V1499_15940.
- trans-Oct-2-enoyl-CoA <=> (S)-3-Hydroxyoctanoyl-CoA. (S)-3-Hydroxyoctanoyl-CoA <=> trans-Oct-2-enoyl-CoA + H2O (R04746, EC 4.2.1.17). Catalysed by enoyl-CoA hydratase: V1499_15940.
- Crotonoyl-CoA <=> (S)-3-Hydroxybutanoyl-CoA. (S)-3-Hydroxybutanoyl-CoA <=> Crotonoyl-CoA + H2O (R03026, EC 4.2.1.17). Catalysed by enoyl-CoA hydratase: V1499_15940.
- Hexadecanoic acid <=> Palmitoyl-CoA. ATP + Hexadecanoic acid + CoA <=> AMP + Palmitoyl-CoA + Diphosphate (R01280, EC 6.2.1.3). Catalysed by long-chain-fatty-acid---CoA ligase: V1499_15950.

[Modules complete in this genome]
- beta-Oxidation, acyl-CoA synthesis (M00086)
